Phospholipid metabolism in Candidatus Nitrosopumilus salarius BD31

Class: Lipid metabolism. Proteins placed by automatic annotation (unreviewed entries).

Member: archaetidylinositol phosphate synthase (EC 2.7.8.39). Genes: BD31_I1873 (I3D439)
  CDP-2,3-bis-O-(phytanyl)-sn-glycerol + 1D-myo-inositol 3-phosphate = saturated 1-archaetidyl-1D-myo-inositol 3-phosphate + CMP + H(+) [RHEA:36823]
